Organism: Homo sapiens

Components:
1. NUDT3 (Diphosphoinositol polyphosphate phosphohydrolase 1, UniProt O95989)
2. NUDT10 (Diphosphoinositol polyphosphate phosphohydrolase 3-alpha, UniProt Q8NFP7)
3. KLF16 (Krueppel-like factor 16, UniProt Q9BXK1)
4. NUDT4 (Diphosphoinositol polyphosphate phosphohydrolase 2, UniProt Q9NZJ9)

hu.MAP: huMAP3_11322.1
Evidence: machine learning method evidence used in automatic assertion (ECO:0008004)

Complex: Predicted complex KLF16-NUDT10-NUDT3-NUDT4
Complex Portal accession: CPX-19330